Organism: Floricoccus penangensis ML061-4, genome GCF_023704295.1 (Bacilli); 35 of 67 orthologous groups of one pathway present.

- DusA, tRNA-dihydrouridine synthase (COG0042; EC 1.3.1.91): KIW23_RS00480 (WP_251314955.1, 333 aa)
  (1) 5,6-dihydrouridine(20) in tRNA + NADP(+) = uridine(20) in tRNA + NADPH + H(+). (2) 5,6-dihydrouridine(20) in tRNA + NAD(+) = uridine(20) in tRNA + NADH + H(+)
- MiaA, tRNA A37 N6-isopentenylltransferase MiaA (COG0324; EC 2.5.1.75): KIW23_RS08885 (WP_251314664.1, 298 aa)
  adenosine(37) in tRNA + dimethylallyl diphosphate = N(6)-dimethylallyladenosine(37) in tRNA + diphosphate
- TsaB, tRNA A37 threonylcarbamoyladenosine modification protein TsaB (COG1214): KIW23_RS08855 (WP_251314660.1, 234 aa)
- TsaC, tRNA A37 threonylcarbamoyladenosine synthetase subunit TsaC/SUA5/YrdC (COG0009; EC 2.7.7.87): KIW23_RS02550 (WP_267886978.1, 202 aa)
  L-threonine + hydrogencarbonate + ATP = L-threonylcarbamoyladenylate + diphosphate + H2O
- TsaD, tRNA A37 threonylcarbamoyltransferase TsaD (COG0533; EC 2.3.1.234): KIW23_RS08840 (WP_251314657.1, 337 aa)
  L-threonylcarbamoyladenylate + adenosine(37) in tRNA = N(6)-L-threonylcarbamoyladenosine(37) in tRNA + AMP + H(+)
- TsaE, tRNA A37 threonylcarbamoyladenosine biosynthesis protein TsaE (COG0802): KIW23_RS09165 (WP_251314712.1, 145 aa)
- TrmB, tRNA G46 N7-methylase TrmB (COG0220; EC 2.1.1.33): KIW23_RS07945 (WP_070788221.1, 212 aa)
  guanosine(46) in tRNA + S-adenosyl-L-methionine = N(7)-methylguanosine(46) in tRNA + S-adenosyl-L-homocysteine
- TrmD, tRNA G37 N-methylase TrmD (COG0336; EC 2.1.1.228): KIW23_RS05615 (WP_070788097.1, 239 aa)
  guanosine(37) in tRNA + S-adenosyl-L-methionine = N(1)-methylguanosine(37) in tRNA + S-adenosyl-L-homocysteine + H(+)
- MnmA, tRNA U34 2-thiouridine synthase MnmA/TrmU, contains the PP-loop ATPase domain (COG0482; EC 2.8.1.13): KIW23_RS01090 (WP_251315074.1, 372 aa)
  S-sulfanyl-L-cysteinyl-[protein] + uridine(34) in tRNA + AH2 + ATP = 2-thiouridine(34) in tRNA + L-cysteinyl-[protein] + A + AMP + diphosphate + H(+)
- MnmE, tRNA U34 5-carboxymethylaminomethyl modifying GTPase MnmE/TrmE (COG0486): KIW23_RS02145 (WP_251315210.1, 458 aa)
- MnmG, tRNA U34 5-carboxymethylaminomethyl modifying enzyme MnmG/GidA (COG0445): KIW23_RS01095 (WP_251315076.1, 628 aa)
- PcnB, tRNA nucleotidyltransferase/poly(A) polymerase (COG0617; EC 2.7.7.72): KIW23_RS05595 (WP_251314139.1, 404 aa)
  a tRNA precursor + 2 CTP + ATP = a tRNA with a 3' CCA end + 3 diphosphate
- QueA, S-adenosylmethionine:tRNA-ribosyltransferase-isomerase (queuine synthetase) (COG0809; EC 2.4.99.17): KIW23_RS05740 (WP_070788094.1, 342 aa)
  7-aminomethyl-7-carbaguanosine(34) in tRNA + S-adenosyl-L-methionine = epoxyqueuosine(34) in tRNA + adenine + L-methionine + 2 H(+)
- QueE, 7-carboxy-7-deazaguanine synthase NrdG/QueE (COG0602; EC:4.3.99.3): KIW23_RS00895 (WP_251315030.1, 199 aa)
  6-carboxy-5,6,7,8-tetrahydropterin + H(+) = 7-carboxy-7-carbaguanine + NH4(+)
- QueG, Epoxyqueuosine reductase QueG (queuosine biosynthesis) (COG1600; EC 1.17.99.6): KIW23_RS06690 (WP_251314298.1, 375 aa)
  epoxyqueuosine(34) in tRNA + AH2 = queuosine(34) in tRNA + A + H2O
- SpoU, tRNA G18 (ribose-2'-O)-methylase SpoU (COG0566; EC 2.1.1.34): KIW23_RS07030 (WP_251314347.1, 244 aa), KIW23_RS08125 (WP_251314506.1, 290 aa)
  guanosine(18) in tRNA + S-adenosyl-L-methionine = 2'-O-methylguanosine(18) in tRNA + S-adenosyl-L-homocysteine + H(+)
- TadA, tRNA(Arg) A34 adenosine deaminase TadA (COG0590; EC 3.5.4.33): KIW23_RS01415 (WP_070787677.1, 160 aa)
  adenosine(34) in tRNA + H2O + H(+) = inosine(34) in tRNA + NH4(+)
- RluF, tRNA(Tyr)-35 pseudouridylate synthase RluF (COG1187): KIW23_RS01720 (WP_251315155.1, 227 aa), KIW23_RS04090 (WP_070787157.1, 239 aa), KIW23_RS05495 (WP_251314124.1, 239 aa)
- Tgt, Queuine/archaeosine tRNA-ribosyltransferase (COG0343; EC 2.4.2.29): KIW23_RS00950 (WP_251315043.1, 381 aa)
  7-aminomethyl-7-carbaguanine + guanosine(34) in tRNA = 7-aminomethyl-7-carbaguanosine(34) in tRNA + guanine
- TilS, tRNA(Ile)-lysidine synthase TilS/MesJ or tRNA-C32 2-thiocytidine synthase TtcA (COG0037; EC 6.3.4.19;EC 2.8.1.-): KIW23_RS00110 (WP_251314901.1, 411 aa)
  cytidine(34) in tRNA(Ile2) + L-lysine + ATP = lysidine(34) in tRNA(Ile2) + AMP + diphosphate + H(+)
- TmcAL, tRNA(Met) C34-N4-acetylcytidine synthase TmcAL (COG1323; EC 6.3.4.-): KIW23_RS09850 (WP_251314792.1, 377 aa)
- Trl1, tRNA splicing ligase (COG5324): KIW23_RS06290 (WP_251314242.1, 773 aa)
- Trm4, tRNA-C34 or C48 C5-methylase Trm4/Trm9 (COG0144; EC:2.1.1.229;EC 2.1.1.-): KIW23_RS07570 (WP_251314426.1, 438 aa)
  5-(carboxymethyl)uridine(34) in tRNA + S-adenosyl-L-methionine = 5-(2-methoxy-2-oxoethyl)uridine(34) in tRNA + S-adenosyl-L-homocysteine
- TrmA, tRNA/tmRNA/rRNA uracil-C5-methylase, TrmA/RlmC/RlmD family (COG2265; EC 2.1.1.35;EC 2.1.1.189;EC 2.1.1.190): KIW23_RS01770 (WP_251315160.1, 451 aa), KIW23_RS06390 (WP_251314261.1, 452 aa)
  uridine(54) in tRNA + S-adenosyl-L-methionine = 5-methyluridine(54) in tRNA + S-adenosyl-L-homocysteine + H(+); uridine(747) in 23S rRNA + S-adenosyl-L-methionine = 5-methyluridine(747) in 23S rRNA + S-adenosyl-L-homocysteine + H(+); uridine(1939) in 23S rRNA + S-adenosyl-L-methionine = 5-methyluridine(1939) in 23S rRNA + S-adenosyl-L-homocysteine + H(+)
- TrmFO, Folate-dependent tRNA-U54 methylase TrmFO/GidA (COG1206; EC 2.1.1.74): KIW23_RS05275 (WP_251314086.1, 442 aa)
  (1) uridine(54) in tRNA + (6R)-5,10-methylene-5,6,7,8-tetrahydrofolate + NADH + H(+) = 5-methyluridine(54) in tRNA + (6S)-5,6,7,8-tetrahydrofolate + NAD(+). (2) uridine(54) in tRNA + (6R)-5,10-methylene-5,6,7,8-tetrahydrofolate + NADPH + H(+) = 5-methyluridine(54) in tRNA + (6S)-5,6,7,8-tetrahydrofolate + NADP(+)
- Dcm, tRNA-C38 C5-methylase DNMT2/TRDMT1 (COG0270; EC 2.1.1.204): KIW23_RS00510 (WP_251314958.1, 412 aa), KIW23_RS04890 (WP_251315599.1, 435 aa)
  cytidine(38) in tRNA + S-adenosyl-L-methionine = 5-methylcytidine(38) in tRNA + S-adenosyl-L-homocysteine + H(+)
- CmoM, tRNA-U34 5-carboxymethoxyuridine methylase CmoM (COG2227; EC:2.1.1.-): KIW23_RS08435 (WP_251314555.1, 245 aa)
- TapT, tRNA-U47 aminocarboxypropyltransferase TapT (COG1187; EC:2.5.1.25): KIW23_RS01720 (WP_251315155.1, 227 aa), KIW23_RS04090 (WP_070787157.1, 239 aa), KIW23_RS05495 (WP_251314124.1, 239 aa)
  a uridine in tRNA + S-adenosyl-L-methionine = a 3-[(3S)-3-amino-3-carboxypropyl]uridine in tRNA + S-methyl-5'-thioadenosine + H(+)
- TrmK, tRNA-A22 N1-methylase (COG2384; EC 2.1.1.217): KIW23_RS06745 (WP_251314306.1, 227 aa)
  adenosine(22) in tRNA + S-adenosyl-L-methionine = N(1)-methyladenosine(22) in tRNA + S-adenosyl-L-homocysteine + H(+)
- TrmL, tRNA(Leu) C34 or U34 (ribose-2'-O)-methylase TrmL, contains SPOUT domain (COG0219; EC 2.1.1.207): KIW23_RS07215 (WP_251314377.1, 167 aa)
  (1) cytidine(34) in tRNA + S-adenosyl-L-methionine = 2'-O-methylcytidine(34) in tRNA + S-adenosyl-L-homocysteine + H(+). (2) 5-carboxymethylaminomethyluridine(34) in tRNA(Leu) + S-adenosyl-L-methionine = 5-carboxymethylaminomethyl-2'-O-methyluridine(34) in tRNA(Leu) + S-adenosyl-L-homocysteine + H(+)
- TrmN6, tRNA1(Val) A37 N6-methylase TrmN6 (COG4123; EC 2.1.1.223): KIW23_RS03325 (WP_251315353.1, 543 aa), KIW23_RS09995 (WP_251314816.1, 250 aa)
  adenosine(37) in tRNA1(Val) + S-adenosyl-L-methionine = N(6)-methyladenosine(37) in tRNA1(Val) + S-adenosyl-L-homocysteine + H(+)
- TrmR, tRNA 5-hydroxyU34 O-methylase TrmR/YrrM (COG4122; EC 2.1.1.-): KIW23_RS02865 (WP_070788792.1, 236 aa)
- Trm14, tRNA-G6 N2-methylase Trm14 (COG0116; EC 2.1.1.256): KIW23_RS06235 (WP_251314235.1, 382 aa)
  guanosine(6) in tRNA + S-adenosyl-L-methionine = N(2)-methylguanosine(6) in tRNA + S-adenosyl-L-homocysteine + H(+)
- TruA, tRNA-U38,U39,U40 pseudouridine synthase TruA (COG0101; EC 5.4.99.12): KIW23_RS06165 (WP_251314224.1, 256 aa)
  uridine(38/39/40) in tRNA = pseudouridine(38/39/40) in tRNA
- TruB, tRNA-U55 pseudouridine synthase TruB (COG0130; EC 5.4.99.25): KIW23_RS02925 (WP_251315294.1, 305 aa)
  uridine(55) in tRNA = pseudouridine(55) in tRNA
Not found in this genome: MiaB (COG0621), MiaE (COG4445), TcdA (COG1179), Bud32 (COG3642), Pcc1 (COG2892), Trm11 (COG1041), MnmC (COG4121), QueC (COG0603), QueD (COG0720), QueFC (COG0780), CCA1 (COG1746), Cgi121 (COG1617), Gcd14 (COG2519), Pus10 (COG1258), SEN2 (COG1676), SelU (COG2603), Tan1 (COG1818), Thg1 (COG4021), TiaS (COG1571), TmcA (COG1444), Trm5 (COG2520), Trm7 (COG0293), TrmJ (COG0565), CmoB (COG0500), TrmO (COG1720), TrmY (COG1901), Trm1 (COG1867), Trm10 (COG2419), TruD (COG0585), Tyw1 (COG0731), Tyw3 (COG1590),  (COG2117)

Pathway or system: tRNA modification.
